palmitate biosynthesis II (bacteria and plants)

Organism: Capsella grandiflora
Source: CgrandifloraCyc enzyme list, placed on PMN pathways by enzyme name (computationally predicted pathway/genome database)

Reactions in order:
1. an acetoacetyl-[acp] + NADPH + H+ => a (3R)-3-hydroxybutanoyl-[acp] + NADP+ (EC 1.1.1.100; RXN-9514)
   no enzyme is linked to this step in the database
2. a (3R)-3-hydroxybutanoyl-[acp] => H2O + a (2E)-but-2-enoyl-[acp] (EC 4.2.1.59; 4.2.1.58-RXN)
   no enzyme is linked to this step in the database
3. a (2E)-but-2-enoyl-[acp] + NADH + H+ => a butanoyl-[acp] + NAD+ (EC 1.3.1.9; RXN-9657)
   no enzyme is linked to this step in the database
4. a butanoyl-[acp] + a malonyl-[acp] + H+ => a 3-oxohexanoyl-[acp] + CO2 + a soluble [acyl-carrier protein] (EC 2.3.1.179, 2.3.1.41; RXN-9516)
   no enzyme is linked to this step in the database
5. a 3-oxohexanoyl-[acp] + NADPH + H+ => a (3R)-3-hydroxyhexanoyl-[acp] + NADP+ (EC 1.1.1.100; RXN-9518)
   no enzyme is linked to this step in the database
6. a (3R)-3-hydroxyhexanoyl-[acp] => a (2E)-hex-2-enoyl-[acp] + H2O (EC 4.2.1.59; RXN-9520)
   no enzyme is linked to this step in the database
7. a (2E)-hex-2-enoyl-[acp] + NADH + H+ => a hexanoyl-[acp] + NAD+ (EC 1.3.1.9; RXN-9658)
   no enzyme is linked to this step in the database
8. a hexanoyl-[acp] + a malonyl-[acp] + H+ => a 3-oxooctanoyl-[acp] + CO2 + a soluble [acyl-carrier protein] (EC 2.3.1.179, 2.3.1.41; RXN-9523)
   no enzyme is linked to this step in the database
9. a 3-oxooctanoyl-[acp] + NADPH + H+ => a (3R)-3-hydroxyoctanoyl-[acp] + NADP+ (EC 1.1.1.100; RXN-9524)
   no enzyme is linked to this step in the database
10. a (3R)-3-hydroxyoctanoyl-[acp] => a (2E)-oct-2-enoyl-[acp] + H2O (EC 4.2.1.59; 4.2.1.59-RXN)
   no enzyme is linked to this step in the database
11. a (2E)-oct-2-enoyl-[acp] + NADH + H+ => an octanoyl-[acp] + NAD+ (EC 1.3.1.9; RXN-9659)
   no enzyme is linked to this step in the database
12. an octanoyl-[acp] + a malonyl-[acp] + H+ => a 3-oxodecanoyl-[acp] + CO2 + a soluble [acyl-carrier protein] (EC 2.3.1.179, 2.3.1.41; RXN-9527)
   no enzyme is linked to this step in the database
13. a 3-oxodecanoyl-[acp] + NADPH + H+ => a (3R)-3-hydroxydecanoyl-[acp] + NADP+ (EC 1.1.1.100; RXN-9528)
   no enzyme is linked to this step in the database
14. a (3R)-3-hydroxydecanoyl-[acp] => a (2E)-dec-2-enoyl-[acp] + H2O (EC 4.2.1.59; RXN-9655)
   no enzyme is linked to this step in the database
15. a (2E)-dec-2-enoyl-[acp] + NADH + H+ => a decanoyl-[acp] + NAD+ (EC 1.3.1.9; RXN-9660)
   no enzyme is linked to this step in the database
16. a decanoyl-[acp] + a malonyl-[acp] + H+ => a 3-oxododecanoyl-[acp] + CO2 + a soluble [acyl-carrier protein] (EC 2.3.1.179, 2.3.1.41; RXN-9531)
   no enzyme is linked to this step in the database
17. a 3-oxododecanoyl-[acp] + NADPH + H+ => a (3R)-3-hydroxydodecanoyl-[acp] + NADP+ (EC 1.1.1.100; RXN-9532)
   no enzyme is linked to this step in the database
18. a (3R)-3-hydroxydodecanoyl-[acp] => a (2E)-dodec-2-enoyl-[acp] + H2O (EC 4.2.1.59; RXN-9533)
   no enzyme is linked to this step in the database
19. a (2E)-dodec-2-enoyl-[acp] + NADH + H+ => a dodecanoyl-[acp] + NAD+ (EC 1.3.1.9; RXN-9661)
   no enzyme is linked to this step in the database
20. a dodecanoyl-[acp] + a malonyl-[acp] + H+ => a 3-oxotetradecanoyl-[acp] + CO2 + a soluble [acyl-carrier protein] (EC 2.3.1.41, 2.3.1.179; RXN-9535)
   no enzyme is linked to this step in the database
21. a 3-oxotetradecanoyl-[acp] + NADPH + H+ => a (3R)-3-hydroxytetradecanoyl-[acp] + NADP+ (EC 1.1.1.100; RXN-9536)
   no enzyme is linked to this step in the database
22. a (3R)-3-hydroxytetradecanoyl-[acp] => a (2E)-tetradec-2-enoyl-[acp] + H2O (EC 4.2.1.59; RXN-9537)
   no enzyme is linked to this step in the database
23. a (2E)-tetradec-2-enoyl-[acp] + NADH + H+ => a myristoyl-[acp] + NAD+ (EC 1.3.1.9; RXN-9662)
   no enzyme is linked to this step in the database
24. a myristoyl-[acp] + a malonyl-[acp] + H+ => a 3-oxohexadecanoyl-[acp] + CO2 + a soluble [acyl-carrier protein] (EC 2.3.1.179, 2.3.1.41; RXN-9539)
   no enzyme is linked to this step in the database
25. a 3-oxohexadecanoyl-[acp] + NADPH + H+ => a (3R)-3-hydroxyhexadecanoyl-[acp] + NADP+ (EC 1.1.1.100; RXN-9540)
   no enzyme is linked to this step in the database
26. a (3R)-3-hydroxyhexadecanoyl-[acp] => H2O + a (2E)-hexadec-2-enoyl-[acp] (EC 4.2.1.59; 4.2.1.61-RXN)
   no enzyme is linked to this step in the database
27. a (2E)-hexadec-2-enoyl-[acp] + NADH + H+ => a palmitoyl-[acp] + NAD+ (EC 1.3.1.9; RXN-9663)
   no enzyme is linked to this step in the database
28. a palmitoyl-[acp] + H2O => palmitate + a soluble [acyl-carrier protein] + H+ (EC 3.1.2.14; RXN-9549)
   enzyme: palmitoyl-[acyl-carrier-protein] hydrolase, encoded by Cagra.20277s0001, Cagra.20592s0002
29. palmitate + coenzyme A + ATP => palmitoyl-CoA + diphosphate + AMP (EC 6.2.1.3; RXN-9623)
   enzyme: palmitate-CoA ligase, encoded by Cagra.2387s0005, Cagra.3839s0008, Cagra.6400s0007, Cagra.4399s0013, Cagra.1255s0002, Cagra.1226s0047, Cagra.0096s0073, Cagra.3641s0025, Cagra.1772s0017
30. a dodecanoyl-[acp] + H2O => a soluble [acyl-carrier protein] + laurate + H+ (EC 3.1.2.21; 3.1.2.21-RXN)
   no enzyme is linked to this step in the database
   follows step 19
31. laurate + coenzyme A + ATP => lauroyl-CoA + diphosphate + AMP (EC 6.2.1.2, 6.2.1.3; RXN-16393)
   no enzyme is linked to this step in the database

Genes (11): Cagra.20277s0001, Cagra.20592s0002, Cagra.2387s0005, Cagra.3839s0008, Cagra.6400s0007, Cagra.4399s0013, Cagra.1255s0002, Cagra.1226s0047, Cagra.0096s0073, Cagra.3641s0025, Cagra.1772s0017

Identifier: PWY-5971
Synonyms: palmitate biosynthesis II (bacteria and plant cytoplasm)
Pathway class: Palmitate Biosynthesis
Part of: superpathway of fatty acid biosynthesis II (plant)
Linked pathways: an acetoacetyl-[acp] -> fatty acid biosynthesis initiation I; an octanoyl-[acp] -> lipoate biosynthesis and incorporation I; a (2E)-dec-2-enoyl-[acp] -> (5Z)-dodecenoate biosynthesis I; a (3R)-3-hydroxytetradecanoyl-[acp] -> lipid IVA biosynthesis
Evidence in the reference record: experimental

Summary (from the reference record of this pathway):
Palmitate is one of the most common saturated fatty acids found in animals and plants. It was discovered by Edmond Frémy in 1840 in saponified palm oil, of which it is a major component, and was named "palmitique". Palmitate is synthesized by stepwise condensation of C2 units to a growing acyl chain. Each elongation cycle results in the addition of two carbons to the acyl chain, and consists of four separate reactions. The first step is the condensation of a C2 unit with the nascent [acp]-bound acyl, forming a beta-ketoacyl-[acp] and CO2. This step is followed by reduction to a (3R)-3-hydroxyacyl-[acp], dehydration to a trans-delta2-enoyl-acyl-[acp], and a final reduction to form the elongated fatty acid-[acp]. This chain of event repeats itself several times, until the final product, palmitoyl-[acp], is formed. In plants, condensing enzyme KASI catalyzes the elongation cycle from C4 to C16 carbon length, and uses malonyl-ACP as the donor of C2 units. On the other hand, animals and lower eukaryotes such as yeast use malonyl-CoA as the C2 donor. Palmitoyl-[acp] is further extended to stearoyl-[acp] (see stearate biosynthesis II (bacteria and plants)) by condensing enzyme KASII. Additional specific condensing enzymes are required for further chain elongation to synthesize very long chain fatty acids (see very long chain fatty acid biosynthesis I).
